Lipid metabolism > lipid degradation > triacylglycerol lipase activities > diacyl-/triacylglycerol lipase activities > lipase (OBL)
Olea europaea, MapMan bin assignment (PLAZA 5.0)

Identifier: 5.7.1.2.3
Parent bin: Lipid metabolism > lipid degradation > triacylglycerol lipase activities > diacyl-/triacylglycerol lipase activities

Genes assigned to this bin (7):
- Oeu012956.1
- Oeu014837.1
- Oeu031959.1
- Oeu053412.2
- Oeu062438.1
- Oeu062439.1
- Oeu062442.2
